Pyruvate metabolism in Zymobacter palmae DSM 10491
Subsystem of EMBL GEMs Zymobacter palmae DSM 10491, a genome-scale metabolic model of Zymobacter palmae DSM 10491. It holds 7 reactions and 7 genes.
The model file names no subsystems; reactions are grouped by the subsystem or pathway that their identifiers have in BiGG, VMH, KEGG or MetaCyc, so a group may be only a fragment of its pathway.

reaction | equation | compartment | EC | gene rule | PMID
ACKr: Acetate kinase | Acetate + ATP <=> Acetyl phosphate + ADP | cytosol | 2.7.2.15 | WP_027706175.1 | -
PTAr: Phosphotransacetylase | Acetyl-CoA + Phosphate <=> Acetyl phosphate + Coenzyme A | cytosol | 2.3.1.8 | WP_027706176.1 | -
LALDO: D-Lactaldehyde NAD+ oxidoreductase (glutathione-formylating) | Reduced glutathione + D-Lactaldehyde + Nicotinamide adenine dinucleotide <=> H+ + (R)-S-Lactoylglutathione + Nicotinamide adenine dinucleotide - reduced | cytosol | - | WP_027704822.1 | -
OAADC: Oxaloacetate decarboxylase | H+ + Oxaloacetate => CO2 + Pyruvate | cytosol | 4.1.1.3 | WP_027706255.1 | -
PYRDC: Pyruvate decarboxylase | H+ + Pyruvate => Acetaldehyde + CO2 | cytosol | 4.1.1.1 | WP_027705353.1 | -
ALCD2ir: Alcohol dehydrogenase  reverse rxn  acetaldehyde   ethanol | Acetaldehyde + H+ + Nicotinamide adenine dinucleotide - reduced => Ethanol + Nicotinamide adenine dinucleotide | cytosol | 1.1.1.71 | WP_027705554.1 or WP_084261723.1 | -
ALCD2x: Alcohol dehydrogenase (ethanol) | Ethanol + Nicotinamide adenine dinucleotide <=> Acetaldehyde + H+ + Nicotinamide adenine dinucleotide - reduced | cytosol | 1.1.1.71 | WP_027704822.1 or WP_027705554.1 or WP_084261723.1 | -

Genes: WP_027706175.1, WP_027705554.1, WP_084261723.1, WP_027704822.1, WP_027706255.1, WP_027706176.1, WP_027705353.1